Membrane Lipid Metabolism in Aureimonas phyllosphaerae L9 753 KACC 16231 DSM 25026
Subsystem of EMBL GEMs Aureimonas phyllosphaerae L9 753 KACC 16231 DSM 25026, a genome-scale metabolic model of Aureimonas phyllosphaerae L9 753 KACC 16231 DSM 25026. It holds 57 reactions and 28 genes.
The model file names no subsystems; reactions are grouped by the subsystem or pathway that their identifiers have in BiGG, VMH, KEGG or MetaCyc, so a group may be only a fragment of its pathway.

reaction | equation | compartment | EC | gene rule | PMID
ACOAD1f: Acyl-CoA dehydrogenase (butanoyl-CoA) | Butanoyl-CoA + FAD ⇌ Crotonoyl-CoA + FADH2 | cytosol | 1.3.99.3 | WP_090962239.1 or WP_090962786.1 or WP_090963990.1 or WP_090963994.1 or WP_090964080.1 | -
ECOAH1: 3-hydroxyacyl-CoA dehydratase (3-hydroxybutanoyl-CoA) | (S)-3-Hydroxybutanoyl-CoA ⇌ Crotonoyl-CoA + H2O | cytosol | 4.2.1.55 | WP_090963770.1 or WP_090964179.1 or WP_090965893.1 | -
ACOAD2f: Acyl-CoA dehydrogenase (hexanoyl-CoA) | FAD + Hexanoyl-CoA (n-C6:0CoA) ⇌ FADH2 + Trans-Hex-2-enoyl-CoA | cytosol | 1.3.99.3 | WP_090962239.1 or WP_090962786.1 or WP_090963990.1 or WP_090963994.1 or WP_090964080.1 | -
ECOAH2: 3-hydroxyacyl-CoA dehydratase (3-hydroxyhexanoyl-CoA) | (S)-3-Hydroxyhexanoyl-CoA ⇌ H2O + Trans-Hex-2-enoyl-CoA | cytosol | 4.2.1.74 | WP_090963770.1 or WP_090964179.1 or WP_090965893.1 | -
ACOAD3f: Acyl-CoA dehydrogenase (octanoyl-CoA) | FAD + Octanoyl-CoA (n-C8:0CoA) ⇌ FADH2 + Trans-Oct-2-enoyl-CoA | cytosol | 1.3.99.3 | WP_090962239.1 or WP_090962786.1 or WP_090963990.1 or WP_090963994.1 | -
ECOAH3: 3-hydroxyacyl-CoA dehydratase (3-hydroxyoctanoyl-CoA) | (S)-3-Hydroxyoctanoyl-CoA ⇌ H2O + Trans-Oct-2-enoyl-CoA | cytosol | 4.2.1.74 | WP_090963770.1 or WP_090964179.1 or WP_090965893.1 | -
ACOAD5f: Acyl-CoA dehydrogenase (dodecanoyl-CoA) | Dodecanoyl-CoA (n-C12:0CoA) + FAD → Trans-Dodec-2-enoyl-CoA + FADH2 | cytosol | 1.3.99.3 | WP_090962239.1 or WP_090962786.1 or WP_090963990.1 or WP_090963994.1 | -
ECOAH5: 3-hydroxyacyl-CoA dehydratase (3-hydroxydodecanoyl-CoA) | (S)-3-Hydroxydodecanoyl-CoA ⇌ Trans-Dodec-2-enoyl-CoA + H2O | cytosol | 4.2.1.74 | WP_090963770.1 or WP_090964179.1 or WP_090965893.1 | -
ACOAD6f: Acyl-CoA dehydrogenase (tetradecanoyl-CoA) | FAD + Tetradecanoyl-CoA (n-C14:0CoA) ⇌ FADH2 + Trans-Tetradec-2-enoyl-CoA | cytosol | 1.3.99.3 | WP_090962239.1 or WP_090962786.1 or WP_090963990.1 or WP_090963994.1 | -
CTECOAI6: 3-cis-2-trans-enoyl-CoA isomerase | Tetradecenoyl-CoA (n-C14:1CoA) ⇌ Trans-Tetradec-2-enoyl-CoA | cytosol | 5.3.3.8 | WP_090965727.1 or WP_090965893.1 | -
ECOAH6: 3-hydroxyacyl-CoA dehydratase (3-hydroxytetradecanoyl-CoA) | (S)-3-Hydroxytetradecanoyl-CoA ⇌ H2O + Trans-Tetradec-2-enoyl-CoA | cytosol | 4.2.1.74 | WP_090963770.1 or WP_090964179.1 or WP_090965893.1 | -
ACOAD8f: Acyl-CoA dehydrogenase (octadecanoyl-CoA) | FAD + Stearoyl-CoA (n-C18:0CoA) ⇌ FADH2 + Trans-Octadec-2-enoyl-CoA | cytosol | - | WP_090962239.1 or WP_090962786.1 or WP_090963990.1 or WP_090963994.1 | -
CTECOAI8: 3-cis-2-trans-enoyl-CoA isomerase | Octadecenoyl-CoA (n-C18:1CoA) ⇌ Trans-Octadec-2-enoyl-CoA | cytosol | 5.3.3.8 | WP_090965727.1 or WP_090965893.1 | -
ECOAH8: 3-hydroxyacyl-CoA dehydratase (3-hydroxyoctadecanoyl-CoA) | (S)-3-Hydroxyoctadecanoyl-CoA ⇌ H2O + Trans-Octadec-2-enoyl-CoA | cytosol | 4.2.1.134 | WP_090964179.1 or WP_090965893.1 | -
CTECOAI7: 3-cis-2-trans-enoyl-CoA isomerase | Hexadecenoyl-CoA (n-C16:1CoA) ⇌ Trans-Hexadec-2-enoyl-CoA | cytosol | 5.3.3.8 | WP_090965727.1 or WP_090965893.1 | -
ACOAD7f: Acyl-CoA dehydrogenase (hexadecanoyl-CoA) | FAD + Palmitoyl-CoA (n-C16:0CoA) ⇌ FADH2 + Trans-Hexadec-2-enoyl-CoA | cytosol | 1.3.99.3 | WP_090962239.1 or WP_090962786.1 or WP_090963990.1 or WP_090963994.1 | -
ECOAH7: 3-hydroxyacyl-CoA dehydratase (3-hydroxyhexadecanoyl-CoA) | (S)-3-Hydroxyhexadecanoyl-CoA ⇌ H2O + Trans-Hexadec-2-enoyl-CoA | cytosol | 4.2.1.74 | WP_090963770.1 or WP_090964179.1 or WP_090965893.1 | -
ACACT1r: Acetyl-CoA C-acetyltransferase | 2 Acetyl-CoA ⇌ Acetoacetyl-CoA + CoA | cytosol | 2.3.1.9 | WP_090962237.1 or WP_090963317.1 or WP_090963992.1 or WP_090964771.1 or WP_090966594.1 | -
HACD1: 3-hydroxyacyl-CoA dehydrogenase (acetoacetyl-CoA) | Acetoacetyl-CoA + H+ + NADH ⇌ (S)-3-Hydroxybutanoyl-CoA + NAD+ | cytosol | 1.1.1.35 | WP_090962818.1 or WP_090964179.1 | -
HACD1i: 3-hydroxyacyl-CoA dehydrogenase (acetoacetyl-CoA) | (S)-3-Hydroxybutanoyl-CoA + NAD+ → Acetoacetyl-CoA + H+ + NADH | cytosol | 1.1.1.35 | WP_090964179.1 or WP_090965727.1 | -
KAT1: 3-ketoacyl-CoA thiolase | Acetoacetyl-CoA + CoA → 2 Acetyl-CoA | cytosol | 2.3.1.9 | WP_090963992.1 | -
ACACT2r: Acetyl-CoA C-acyltransferase (butanoyl-CoA) (r) | Acetyl-CoA + Butanoyl-CoA ⇌ 3-Oxohexanoyl-CoA + CoA | cytosol | 2.3.1.9 | WP_090962237.1 or WP_090963992.1 | -
HACD2: 3-hydroxyacyl-CoA dehydrogenase (3-oxohexanoyl-CoA) | 3-Oxohexanoyl-CoA + H+ + NADH ⇌ (S)-3-Hydroxyhexanoyl-CoA + NAD+ | cytosol | 1.1.1.35 | WP_090962818.1 or WP_090964179.1 | -
HACD2i: 3-hydroxyacyl-CoA dehydrogenase (3-oxohexanoyl-CoA) | (S)-3-Hydroxyhexanoyl-CoA + NAD+ → 3-Oxohexanoyl-CoA + H+ + NADH | cytosol | 1.1.1.35 | WP_090964179.1 or WP_090965727.1 | -
ACACT3r: Acetyl-CoA C-acyltransferase (hexanoyl-CoA) (r) | Acetyl-CoA + Hexanoyl-CoA (n-C6:0CoA) ⇌ 3-Oxooctanoyl-CoA + CoA | cytosol | 2.3.1.9 | WP_090962237.1 | -
HACD3: 3-hydroxyacyl-CoA dehydrogenase (3-oxooctanoyl-CoA) | 3-Oxooctanoyl-CoA + H+ + NADH ⇌ (S)-3-Hydroxyoctanoyl-CoA + NAD+ | cytosol | 1.1.1.35 | WP_090962818.1 or WP_090964179.1 | -
HACD3i: 3-hydroxyacyl-CoA dehydrogenase (3-oxooctanoyl-CoA) | (S)-3-Hydroxyoctanoyl-CoA + NAD+ → 3-Oxooctanoyl-CoA + H+ + NADH | cytosol | 1.1.1.35 | WP_090964179.1 or WP_090965727.1 | -
ACACT4r: Acetyl-CoA C-acyltransferase (octanoyl-CoA) (r) | Acetyl-CoA + Octanoyl-CoA (n-C8:0CoA) ⇌ 3-Oxodecanoyl-CoA + CoA | cytosol | 2.3.1.9 | WP_090962237.1 | -
HACD4: 3-hydroxyacyl-CoA dehydrogenase (3-oxodecanoyl-CoA) | 3-Oxodecanoyl-CoA + H+ + NADH ⇌ (S)-3-Hydroxydecanoyl-CoA + NAD+ | cytosol | 1.1.1.35 | WP_090962818.1 or WP_090964179.1 | -
ECOAH4: 3-hydroxyacyl-CoA dehydratase (3-hydroxydecanoyl-CoA) | (S)-3-Hydroxydecanoyl-CoA ⇌ Trans-Dec-2-enoyl-CoA + H2O | cytosol | 4.2.1.74 | WP_090963770.1 or WP_090964179.1 or WP_090965893.1 | -
ACOAD4f: Acyl-CoA dehydrogenase (decanoyl-CoA) | Decanoyl-CoA (n-C10:0CoA) + FAD ⇌ Trans-Dec-2-enoyl-CoA + FADH2 | cytosol | 1.3.99.3 | WP_090962239.1 or WP_090962786.1 or WP_090963990.1 or WP_090963994.1 | -
HACD4i: 3-hydroxyacyl-CoA dehydrogenase (3-oxodecanoyl-CoA) | (S)-3-Hydroxydecanoyl-CoA + NAD+ → 3-Oxodecanoyl-CoA + H+ + NADH | cytosol | 1.1.1.35 | WP_090964179.1 or WP_090965727.1 | -
ACACT6r: Acetyl-CoA C-acyltransferase (dodecanoyl-CoA) (r) | Acetyl-CoA + Dodecanoyl-CoA (n-C12:0CoA) ⇌ 3-Oxotetradecanoyl-CoA + CoA | cytosol | 2.3.1.9 | WP_090962237.1 | -
HACD6: 3-hydroxyacyl-CoA dehydrogenase (3-oxotetradecanoyl-CoA) | 3-Oxotetradecanoyl-CoA + H+ + NADH ⇌ (S)-3-Hydroxytetradecanoyl-CoA + NAD+ | cytosol | 1.1.1.35 | WP_090962818.1 or WP_090964179.1 | -
HACD6i: 3-hydroxyacyl-CoA dehydrogenase (3-oxotetradecanoyl-CoA) | (S)-3-Hydroxytetradecanoyl-CoA + NAD+ → 3-Oxotetradecanoyl-CoA + H+ + NADH | cytosol | 1.1.1.35 | WP_090964179.1 or WP_090965727.1 | -
ACACT7r: Acetyl-CoA C-acyltransferase (tetradecanoyl-CoA) (r) | Acetyl-CoA + Tetradecanoyl-CoA (n-C14:0CoA) ⇌ 3-Oxohexadecanoyl-CoA + CoA | cytosol | 2.3.1.9 | WP_090962237.1 | -
HACD7: 3-hydroxyacyl-CoA dehydrogenase (3-oxohexadecanoyl-CoA) | 3-Oxohexadecanoyl-CoA + H+ + NADH ⇌ (S)-3-Hydroxyhexadecanoyl-CoA + NAD+ | cytosol | 1.1.1.35 | WP_090962818.1 or WP_090964179.1 | -
HACD7i: 3-hydroxyacyl-CoA dehydrogenase (3-oxohexadecanoyl-CoA) | (S)-3-Hydroxyhexadecanoyl-CoA + NAD+ → 3-Oxohexadecanoyl-CoA + H+ + NADH | cytosol | 1.1.1.35 | WP_090964179.1 or WP_090965727.1 | -
ACACT8r: Acetyl-CoA acyltransferase (hexadecanoyl-CoA), (r) | 3-Oxooctadecanoyl-CoA + CoA ⇌ Acetyl-CoA + Palmitoyl-CoA (n-C16:0CoA) | cytosol | - | WP_090962237.1 or WP_090963992.1 | -
ACCOAC: Acetyl-CoA carboxylase | Acetyl-CoA + ATP + Bicarbonate → ADP + H+ + Malonyl-CoA + Phosphate | cytosol | 6.4.1.2 | WP_090959304.1 and WP_090960154.1 and WP_090963578.1 and WP_090963902.1 | -
MCOATA: Malonyl-CoA-ACP transacylase | Acyl carrier protein + Malonyl-CoA ⇌ CoA + Malonyl-[acyl-carrier protein] | cytosol | 2.3.1.86 | WP_090959872.1 | -
C120SN: Fatty acid biosynthesis (n-C12:0) | Acetoacetyl-ACP + 14 H+ + 4 Malonyl-[acyl-carrier protein] + 10 NADPH → 4 Acyl carrier protein + 4 CO2 + Dodecanoyl-ACP (n-C12:0ACP) + 5 H2O + 10 NADP+ | cytosol | - | (WP_090959867.1 and WP_090959869.1 and WP_090963787.1 and WP_090963968.1) or (WP_090959867.1 and WP_090959869.1 and WP_090963968.1 and WP_090964498.1) or (WP_090959869.1 and WP_090963787.1 and WP_090963789.1 and WP_090963968.1) or (WP_090959869.1 and WP_090963789.1 and WP_090963968.1 and WP_090964498.1) | -
ACOATA: Acetyl-CoA ACP transacylase | Acyl carrier protein + Acetyl-CoA ⇌ Acetyl-ACP + CoA | cytosol | 2.3.1.86 | WP_090959867.1 or WP_090960202.1 or WP_090963789.1 or (WP_026358398.1 and WP_090960202.1) | -
KAS14: Beta-ketoacyl-ACP synthase | Acetyl-ACP + H+ + Malonyl-[acyl-carrier protein] → Acyl carrier protein + Acetoacetyl-ACP + CO2 | cytosol | 2.3.1.86 | WP_090959867.1 or WP_090960202.1 or WP_090963789.1 | -
C140SN: Fatty acid biosynthesis (n-C14:0) | Acetoacetyl-ACP + 17 H+ + 5 Malonyl-[acyl-carrier protein] + 12 NADPH → 5 Acyl carrier protein + 5 CO2 + 6 H2O + Myristoyl-ACP (n-C14:0ACP) + 12 NADP+ | cytosol | - | (WP_090959867.1 and WP_090959869.1 and WP_090963787.1 and WP_090963968.1) or (WP_090959867.1 and WP_090959869.1 and WP_090963968.1 and WP_090964498.1) or (WP_090959869.1 and WP_090963787.1 and WP_090963789.1 and WP_090963968.1) or (WP_090959869.1 and WP_090963789.1 and WP_090963968.1 and WP_090964498.1) | -
C141SN: Fatty acid biosynthesis (n-C14:1) | Acetoacetyl-ACP + 16 H+ + 5 Malonyl-[acyl-carrier protein] + 11 NADPH → 5 Acyl carrier protein + 5 CO2 + 6 H2O + 11 NADP+ + Cis-tetradec-7-enoyl-[acyl-carrier protein] (n-C14:1) | cytosol | - | WP_090959869.1 and WP_090963787.1 and WP_090963789.1 and WP_090963968.1 and WP_090964498.1 | -
C160SN: Fatty acid biosynthesis (n-C16:0) | Acetoacetyl-ACP + 20 H+ + 6 Malonyl-[acyl-carrier protein] + 14 NADPH → 6 Acyl carrier protein + 6 CO2 + 7 H2O + 14 NADP+ + Palmitoyl-ACP (n-C16:0ACP) | cytosol | - | (WP_090959867.1 and WP_090959869.1 and WP_090963787.1 and WP_090963968.1) or (WP_090959867.1 and WP_090959869.1 and WP_090963968.1 and WP_090964498.1) or (WP_090959869.1 and WP_090963787.1 and WP_090963789.1 and WP_090963968.1) or (WP_090959869.1 and WP_090963789.1 and WP_090963968.1 and WP_090964498.1) | -
C161SN: Fatty acid biosynthesis (n-C16:1) | Acetoacetyl-ACP + 19 H+ + 6 Malonyl-[acyl-carrier protein] + 13 NADPH → 6 Acyl carrier protein + 6 CO2 + 7 H2O + Cis-hexadec-9-enoyl-[acyl-carrier protein] (n-C16:1) + 13 NADP+ | cytosol | - | WP_090959869.1 and WP_090963787.1 and WP_090963789.1 and WP_090963968.1 and WP_090964498.1 | -
C181SN: Fatty acid biosynthesis (n-C18:1) | Acetoacetyl-ACP + 22 H+ + 7 Malonyl-[acyl-carrier protein] + 15 NADPH → 7 Acyl carrier protein + 7 CO2 + 8 H2O + 15 NADP+ + Cis-octadec-11-enoyl-[acyl-carrier protein] (n-C18:1) | cytosol | - | WP_090959867.1 and WP_090959869.1 and WP_090963787.1 and WP_090963789.1 and WP_090963968.1 and WP_090964498.1 | -
KAS16: 3-hydroxy-myristoyl-ACP synthesis | Dodecanoyl-ACP (n-C12:0ACP) + 2 H+ + Malonyl-[acyl-carrier protein] + NADPH → (R)-3-Hydroxytetradecanoyl-[acyl-carrier protein] + Acyl carrier protein + CO2 + NADP+ | cytosol | - | (WP_090959867.1 and WP_090959869.1) or (WP_090959869.1 and WP_090963789.1) | -
KAS15: Beta-ketoacyl-ACP synthase (2) | Acetyl-CoA + H+ + Malonyl-[acyl-carrier protein] → Acetoacetyl-ACP + CO2 + CoA | cytosol | 2.3.1.180 | WP_090959867.1 or WP_090960202.1 | -
MACPD: Malonyl-ACP decarboxylase | H+ + Malonyl-[acyl-carrier protein] → Acetyl-ACP + CO2 | cytosol | 4.1.1.87 | WP_090959867.1 or WP_090960202.1 or WP_090963789.1 | -
ACACT5r: Acetyl-CoA C-acyltransferase (decanoyl-CoA) (r) | 3-Oxododecanoyl-CoA + CoA → Acetyl-CoA + Decanoyl-CoA (n-C10:0CoA) | cytosol | 2.3.1.9 | WP_090962237.1 | -
HACD5: 3-hydroxyacyl-CoA dehydrogenase (3-oxododecanoyl-CoA) | 3-Oxododecanoyl-CoA + H+ + NADH ⇌ (S)-3-Hydroxydodecanoyl-CoA + NAD+ | cytosol | 1.1.1.35 | WP_090962818.1 or WP_090964179.1 | -
HACD5i: 3-hydroxyacyl-CoA dehydrogenase (3-oxododecanoyl-CoA) | (S)-3-Hydroxydodecanoyl-CoA + NAD+ → 3-Oxododecanoyl-CoA + H+ + NADH | cytosol | 1.1.1.35 | WP_090964179.1 or WP_090965727.1 | -
HACD8: 3-hydroxyacyl-CoA dehydrogenase (3-oxooctadecanoyl-CoA), peroxisomal | 3-Oxooctadecanoyl-CoA + H+ + NADH ⇌ (S)-3-Hydroxyoctadecanoyl-CoA + NAD+ | cytosol | 1.1.1.35 | WP_090962818.1 or WP_090964179.1 | -
HACD8i: 3-hydroxyacyl-CoA dehydrogenase (3-oxooctadecanoyl-CoA) | (S)-3-Hydroxyoctadecanoyl-CoA + NAD+ → 3-Oxooctadecanoyl-CoA + H+ + NADH | cytosol | 1.1.1.35 | WP_090964179.1 or WP_090965727.1 | -